Organism: Vibrio renipiscarius. Proteins placed by automatic annotation (unreviewed entries).

Sub-pathway: L-homoserine from L-aspartate
Step 1 of 3: aspartate kinase (EC 2.7.2.4). Genes: OJ16_00150 (A0A0C2JWB4), OJ16_12110 (A0A0C2NNU7)
  L-aspartate + ATP = 4-phospho-L-aspartate + ADP [RHEA:23776]
Step 1 of 3: aspartate kinase (EC 2.7.2.4); homoserine dehydrogenase (EC 1.1.1.3). Genes: metL (OJ16_02675, A0A0C2KH18), thrA (OJ16_08095, A0A0C2NV87)
  L-aspartate + ATP = 4-phospho-L-aspartate + ADP [RHEA:23776]
  L-homoserine + NAD(+) = L-aspartate 4-semialdehyde + NADH + H(+) [RHEA:15757]
  L-homoserine + NADP(+) = L-aspartate 4-semialdehyde + NADPH + H(+) [RHEA:15761]
Step 2 of 3: aspartate-semialdehyde dehydrogenase (EC 1.2.1.11). Genes: asd (OJ16_10010, A0A0C2NLW1), asd (OJ16_04590, A0A0C2NY76)
  L-aspartate 4-semialdehyde + phosphate + NADP(+) = 4-phospho-L-aspartate + NADPH + H(+) [RHEA:24284]

Sub-pathway: L-methionine from L-homocysteine (MetE route)
Step 1 of 1: 5-methyltetrahydropteroyltriglutamate--homocysteine S-methyltransferase (EC 2.1.1.14). Genes: metE (OJ16_01025, A0A0C2JV48)
  5-methyltetrahydropteroyltri-L-glutamate + L-homocysteine = tetrahydropteroyltri-L-glutamate + L-methionine [RHEA:21196]

Sub-pathway: L-methionine from L-homocysteine (MetH route)
Step 1 of 1: methionine synthase (EC 2.1.1.13). Genes: OJ16_12335 (A0A0C2KFY1)
  (6S)-5-methyl-5,6,7,8-tetrahydrofolate + L-homocysteine = (6S)-5,6,7,8-tetrahydrofolate + L-methionine [RHEA:11172]

Sub-pathway: O-succinyl-L-homoserine from L-homoserine
Step 1 of 1: homoserine O-succinyltransferase (EC 2.3.1.46). Genes: metAS (OJ16_00665, A0A0C2JD23)
  L-homoserine + succinyl-CoA = O-succinyl-L-homoserine + CoA [RHEA:22008]

Pathway: L-methionine biosynthesis via de novo pathway (amino-acid biosynthesis) in Vibrio renipiscarius.
